A KEGG organism pathway
Organism: Candidatus Desulfovibrio trichonymphae (Prokaryotes > Bacteria > Thermodesulfobacteriota > Desulfovibrio)
Genes are placed on KEGG's reference pathway by orthology. The organism may not use every step.

Reaction sequence 1
1) Glycine + Lipoylprotein <=> [Protein]-S8-aminomethyldihydrolipoyllysine + CO2 (R03425, EC 1.4.4.2). Catalysed by glycine cleavage system P protein (glycine dehydrogenase) subunit 1: gcvPA (RSDT_0096); glycine cleavage system P protein (glycine dehydrogenase) subunit 2: gcvPB (RSDT_0095).
2) [Protein]-S8-aminomethyldihydrolipoyllysine + Tetrahydrofolate <=> Dihydrolipoylprotein + 5,10-Methylenetetrahydrofolate + Ammonia (R04125, EC 2.1.2.10). Catalysed by glycine cleavage system T protein (aminomethyltransferase): gcvT (RSDT_0098).
3) Dihydrolipoylprotein => Lipoylprotein. Dihydrolipoylprotein + NAD+ <=> Lipoylprotein + NADH + H+ (R03815, EC 1.8.1.4). Catalysed by dihydrolipoyl dehydrogenase: gcvL (RSDT_0445).
4) From the substrate of step 2: Glycine + Tetrahydrofolate => Ammonia + 5,10-Methylenetetrahydrofolate. Glycine + Tetrahydrofolate + NAD+ <=> 5,10-Methylenetetrahydrofolate + Ammonia + CO2 + NADH + H+ (R01221, EC 1.4.1.27). Catalysed by glycine cleavage system P protein (glycine dehydrogenase) subunit 1: gcvPA; glycine cleavage system P protein (glycine dehydrogenase) subunit 2: gcvPB; dihydrolipoyl dehydrogenase: gcvL; glycine cleavage system T protein (aminomethyltransferase): gcvT; glycine cleavage system H protein: gcvH (RSDT_0097).

Reaction sequence 2 (genes listed for only part of it)
1) L-Aspartate => 4-Phospho-L-aspartate. ATP + L-Aspartate <=> ADP + 4-Phospho-L-aspartate (R00480, EC 2.7.2.4). Catalysed by aspartate kinase: lysC (RSDT_0709).
2) 4-Phospho-L-aspartate => L-Aspartate 4-semialdehyde. L-Aspartate 4-semialdehyde + Orthophosphate + NADP+ <=> 4-Phospho-L-aspartate + NADPH + H+ (R02291, EC 1.2.1.11). Catalysed by aspartate-semialdehyde dehydrogenase: asd (RSDT_1035).
3) L-Aspartate 4-semialdehyde <=> L-Homoserine. L-Homoserine + NAD+ <=> L-Aspartate 4-semialdehyde + NADH + H+ (R01773, EC 1.1.1.3). Catalysed by homoserine dehydrogenase: hom (RSDT_0549). Alternatively: L-Homoserine + NADP+ <=> L-Aspartate 4-semialdehyde + NADPH + H+ (R01775, EC 1.1.1.3). Catalysed by homoserine dehydrogenase: hom.
4) L-Homoserine => O-Phospho-L-homoserine. Reaction R01771. No gene is listed for this step.
5) O-Phospho-L-homoserine => L-Threonine. O-Phospho-L-homoserine + H2O <=> L-Threonine + Orthophosphate (R01466, EC 4.2.3.1). Catalysed by threonine synthase: thrC (RSDT_0714).

Further reactions
- Glycine <=> L-Serine. 5,10-Methylenetetrahydrofolate + Glycine + H2O <=> Tetrahydrofolate + L-Serine (R00945, EC 2.1.2.1). Catalysed by glycine hydroxymethyltransferase: glyA (RSDT_0841).
- L-Serine => Phosphatidylserine. CDP-diacylglycerol + L-Serine <=> CMP + Phosphatidylserine (R01800, EC 2.7.8.8). Catalysed by CDP-diacylglycerol---serine O-phosphatidyltransferase: pssA (RSDT_0759).
- L-Serine => L-Tryptophan. L-Serine + Indoleglycerol phosphate <=> L-Tryptophan + D-Glyceraldehyde 3-phosphate + H2O (R02722, EC 4.2.1.20). Catalysed by tryptophan synthase alpha chain: trpA (RSDT_0519); tryptophan synthase beta chain: trpB (RSDT_0520).
- 2-Phospho-D-glycerate <=> 3-Phospho-D-glycerate (R01518, EC 5.4.2.12). Catalysed by 2,3-bisphosphoglycerate-independent phosphoglycerate mutase: gpmI (RSDT_0534).

Name of this pathway: Glycine, serine and threonine metabolism - Candidatus Desulfovibrio trichonymphae
KEGG pathway dtr00260
Class: Metabolism > Amino acid metabolism

Modules complete in this genome
- Glycine cleavage system (M00621)
